MapMan bin: RNA processing > mRNA silencing > transacting siRNA pathway > DRB4-DRB7.1 dsRNA-binding regulator complex > component DRB7
Species: Triticum turgidum
Database: MapMan bin assignment (PLAZA 5.0)
Identifier: 16.9.1.4.2
Parent bin: RNA processing > mRNA silencing > transacting siRNA pathway > DRB4-DRB7.1 dsRNA-binding regulator complex

Genes assigned to this bin (2):
- TRITD2Av1G218730
- TRITD2Bv1G181920
